Zymoseptoria_brevis_gca_000966595.ASM96659v1-M-810.5470989024957 (icakin/zt-temperature-prothioconazole): Glutathione metabolism
Organism: Zymoseptoria brevis
8 reactions and 5 genes.
The model file names no subsystems; reactions are grouped by the subsystem or pathway that their identifiers have in BiGG, VMH, KEGG or MetaCyc, so a group may be only a fragment of its pathway.

reaction | equation | compartment | EC | gene rule | PMID
UF00251_X: Isocitrate:NADP+ oxidoreductase (decarboxylating) (1.1.1.42) | isocitric acid + NADP(3-) => 2-oxoglutarate + CO2 + NADPH(4-) | peroxisome | 1.1.1.42 | KJY00604 | -
UF02364_C: L-glutamate:L-cysteine gamma-ligase (ADP-forming) (6.3.2.2) | ATP(4-) + L-cysteine zwitterion + L-glutamate => ADP(3-) + L-gamma-glutamyl-L-cysteinate(1-) + H+ + phosphate | cytosol | 6.3.2.2 | KJX96948 | -
UF02365_C: gamma-L-glutamyl-L-cysteine:glycine ligase (ADP-forming) (6.3.2.3) | ATP(4-) + L-gamma-glutamyl-L-cysteinate(1-) + glycine zwitterion => ADP(3-) + reduced glutathione + phosphate | cytosol | 6.3.2.3 | KJX98442 | -
UF00317_C: glutathione:hydrogen-peroxide oxidoreductase (1.11.1.9) | 2 reduced glutathione + hydrogen peroxide => oxidized glutathione + 2 H2O | cytosol | 1.11.1.9 | KJX97084 | -
UF00812_C: glutathione:NADP+ oxidoreductase (1.8.1.7) | oxidized glutathione + H+ + NADPH(4-) => 2 reduced glutathione + NADP(3-) | cytosol | 1.8.1.7 | KJX98555 | -
UF00251_M: Isocitrate:NADP+ oxidoreductase (decarboxylating) (1.1.1.42) | isocitric acid + NADP(3-) => 2-oxoglutarate + CO2 + NADPH(4-) | mitochondrion | 1.1.1.42 | KJY00604 | -
UF00812_M: glutathione:NADP+ oxidoreductase (1.8.1.7) | oxidized glutathione + H+ + NADPH(4-) => 2 reduced glutathione + NADP(3-) | mitochondrion | 1.8.1.7 | KJX98555 | -
UF00317_M: glutathione:hydrogen-peroxide oxidoreductase (1.11.1.9) | 2 reduced glutathione + hydrogen peroxide => oxidized glutathione + 2 H2O | mitochondrion | 1.11.1.9 | KJX97084 | -